EMBL GEMs Legionella saoudiensis LH SWC: Membrane Metabolism
Organism: Legionella saoudiensis LH SWC
13 reactions and 5 genes.
The model file names no subsystems; reactions are grouped by the subsystem or pathway that their identifiers have in BiGG, VMH, KEGG or MetaCyc, so a group may be only a fragment of its pathway.

1. FASm220
   3 H+ + (S)-Methylmalonyl-CoA + 2 NADPH + Arachidic acid -> CO2 + CoA + H2O + 2 NADP+ + Methyl behenic acid  (cytosol)
   Genes: WP_058534489.1

2. FASm240
   3 H+ + (S)-Methylmalonyl-CoA + 2 NADPH + Methyl behenic acid -> CO2 + CoA + H2O + 2 NADP+ + Dimethyl lignoceric acid  (cytosol)
   Genes: WP_058534489.1

3. FASm260
   3 H+ + (S)-Methylmalonyl-CoA + 2 NADPH + Dimethyl lignoceric acid -> CO2 + CoA + H2O + 2 NADP+ + Tri-methyl hexacosanoate  (cytosol)
   Genes: WP_058534489.1

4. FASm280
   3 H+ + (S)-Methylmalonyl-CoA + 2 NADPH + Tri-methyl hexacosanoate -> CO2 + CoA + H2O + 2 NADP+ + Tetra-methyl octacosanoate  (cytosol)
   Genes: WP_058534489.1

5. PDIMAS
   2 H+ + 2 Tetra-methyl octacosanoate + Phthiocerol A -> 2 H2O + Phthiocerol dimycocerosate A (Mtb)  (cytosol)
   Genes: WP_058533445.1

6. GGLUCT2
   5 L Glutamyl L alanine -> L-Alanine + 5-Oxoproline  (cytosol)

7. ARACHTA
   Acyl carrier protein + Arachidyl coenzyme A <-> CoA + Eicosanoyl-ACP (n-C20:0)  (cytosol)

8. PREPTHS
   14 H+ + 2 Malonyl-CoA + 2 (S)-Methylmalonyl-CoA + 10 NADPH + Eicosanoyl-ACP (n-C20:0) -> 2 CO2 + 4 CoA + 5 H2O + 10 NADP+ + Phthiocerol precursor bound ACP  (cytosol)
   Genes: WP_058534178.1 and WP_058534188.1 and WP_058534489.1

9. PREPHACPH
   H2O + Phthiocerol precursor bound ACP -> Acyl carrier protein + H+ + Phthiocerol precursor  (cytosol)

10. PREPTTA
   Acyl carrier protein + Phthiocerol precursor bound coenzyme A <-> CoA + Phthiocerol precursor bound ACP  (cytosol)

11. FACOALPREPH
   ATP + CoA + Phthiocerol precursor -> AMP + Diphosphate + Phthiocerol precursor bound coenzyme A  (cytosol)
   Genes: WP_058534171.1

12. PHTHDLS
   H+ + Phthiocerol precursor -> CO2 + Phthiodolone  (cytosol)

13. PHTHS
   S-Adenosyl-L-methionine + NADPH + Phthiodolone -> S-Adenosyl-L-homocysteine + NADP+ + Phthiocerol A  (cytosol)

Genes: WP_058534171.1, WP_058534489.1, WP_058533445.1, WP_058534178.1, WP_058534188.1